Pathway: Other types of O-glycan biosynthesis - Oculina patagonica
KEGG pathway opg00514
Organism: Oculina patagonica
The steps and any description are KEGG's general ones. This genome's genes are matched to them by orthology.
Only part of this genome's gene assignments is listed here.
Class: Metabolism > Glycan biosynthesis and metabolism

Reactions
UDP-D-galactose + Tn antigen <=> UDP + Thomsen-Friedenreich antigen (R05908, EC 2.4.1.122). Catalysed by glycoprotein-N-acetylgalactosamine 3-beta-galactosyltransferase: LOC144651262 (144651262).
UDP-N-acetyl-D-glucosamine + G13052 <=> UDP + G13053 (R09296, EC 2.4.1.222). Catalysed by fringe: LOC144633827 (144633827).
